Organism: Aeromonas hydrophila subsp. hydrophila ATCC 7966. Proteins placed by automatic annotation (unreviewed entries).

Other members. Genes: tyrA (AHA_1655, A0KIU0)

Pathway: L-tyrosine biosynthesis (amino-acid biosynthesis) in Aeromonas hydrophila subsp. hydrophila ATCC 7966.
